Prephenate biosynthesis in Neolentinus lepideus HHB14362 ss-1

Class: Metabolic intermediate biosynthesis. Proteins placed by automatic annotation (unreviewed entries).

Sub-pathway: prephenate from chorismate
Step 1 of 1: chorismate mutase (EC 5.4.99.5). Genes: NEOLEDRAFT_1069585 (A0A165R858), NEOLEDRAFT_610141 (A0A165VEV0)
  chorismate = prephenate [RHEA:13897]
